Pathway: Folate biosynthesis - Qipengyuania profunda
KEGG pathway qpr00790
Organism: Qipengyuania profunda (Prokaryotes > Bacteria > Alphaproteobacteria > Qipengyuania)
Genes are placed on KEGG's reference pathway by orthology. The organism may not use every step.
Only part of this genome's gene assignments is listed here.
Class: Metabolism > Metabolism of cofactors and vitamins

PreQ1 biosynthesis, GTP => 7-Aminomethyl-7-deazaguanine (module M00988, partly present):
1) GTP => Formamidopyrimidine nucleoside triphosphate. GTP + H2O <=> Formamidopyrimidine nucleoside triphosphate (R00428, EC 3.5.4.16). Catalysed by GTP cyclohydrolase IA: folE (SD421_12015).
2) Formamidopyrimidine nucleoside triphosphate => 2,5-Diaminopyrimidine nucleoside triphosphate. Formamidopyrimidine nucleoside triphosphate + H2O <=> 2,5-Diaminopyrimidine nucleoside triphosphate + Formate (R05046, EC 3.5.4.16). Catalysed by GTP cyclohydrolase IA: folE.
3) 2,5-Diaminopyrimidine nucleoside triphosphate <=> 2,5-Diamino-6-(5'-triphosphoryl-3',4'-trihydroxy-2'-oxopentyl)-amino-4-oxopyrimidine (R05048, EC 3.5.4.16). Catalysed by GTP cyclohydrolase IA: folE.
4) 2,5-Diamino-6-(5'-triphosphoryl-3',4'-trihydroxy-2'-oxopentyl)-amino-4-oxopyrimidine => 7,8-Dihydroneopterin 3'-triphosphate. 7,8-Dihydroneopterin 3'-triphosphate + H2O <=> 2,5-Diamino-6-(5'-triphosphoryl-3',4'-trihydroxy-2'-oxopentyl)-amino-4-oxopyrimidine (R04639, EC 3.5.4.16). Catalysed by GTP cyclohydrolase IA: folE.
5) 7,8-Dihydroneopterin 3'-triphosphate => 6-Carboxy-5,6,7,8-tetrahydropterin. Reaction R09959.
6) 6-Carboxy-5,6,7,8-tetrahydropterin => 7-Carboxy-7-carbaguanine. Reaction R10002.
7) 7-Carboxy-7-carbaguanine => 7-Cyano-7-carbaguanine. 2 ATP + Ammonia + 7-Carboxy-7-carbaguanine <=> 2 AMP + 2 Diphosphate + 7-Cyano-7-carbaguanine (R09978, EC 6.3.4.20). Catalysed by 7-cyano-7-deazaguanine synthase: queC (SD421_01785).
8) 7-Cyano-7-carbaguanine => 7-Aminomethyl-7-carbaguanine. 7-Aminomethyl-7-carbaguanine + 2 NADP+ <=> 7-Cyano-7-carbaguanine + 2 NADPH + 2 H+ (R07605, EC 1.7.1.13). Catalysed by 7-cyano-7-deazaguanine reductase: queF (SD421_07515).

Further reactions:
  6-(Hydroxymethyl)-7,8-dihydropterin => 6-Hydroxymethyl-7,8-dihydropterin diphosphate. ATP + 6-(Hydroxymethyl)-7,8-dihydropterin <=> AMP + 6-Hydroxymethyl-7,8-dihydropterin diphosphate (R03503, EC 2.7.6.3). Catalysed by 2-amino-4-hydroxy-6-hydroxymethyldihydropteridine diphosphokinase: folK (SD421_05975).
  6-(Hydroxymethyl)-7,8-dihydropterin => Dihydropteroate. 6-(Hydroxymethyl)-7,8-dihydropterin + 4-Aminobenzoate <=> Dihydropteroate + H2O (R03066, EC 2.5.1.15). Catalysed by dihydropteroate synthase: folP (SD421_13515).
  6-Hydroxymethyl-7,8-dihydropterin diphosphate => Dihydropteroate. 6-Hydroxymethyl-7,8-dihydropterin diphosphate + 4-Aminobenzoate <=> Diphosphate + Dihydropteroate (R03067, EC 2.5.1.15). Catalysed by dihydropteroate synthase: folP.
  GTP => 2,5-Diamino-6-(5-phospho-D-ribosylamino)pyrimidin-4(3H)-one. GTP + 4 H2O <=> Formate + 2,5-Diamino-6-(5-phospho-D-ribosylamino)pyrimidin-4(3H)-one + 2 Orthophosphate (R00425, EC 3.5.4.25). Catalysed by GTP cyclohydrolase II: ribA (SD421_03590); 3,4-dihydroxy 2-butanone 4-phosphate synthase / GTP cyclohydrolase II: ribB (SD421_11170).
  GTP => (8S)-3',8-Cyclo-7,8-dihydroguanosine 5'-triphosphate. GTP + S-Adenosyl-L-methionine + Reduced acceptor <=> (8S)-3',8-Cyclo-7,8-dihydroguanosine 5'-triphosphate + 5'-Deoxyadenosine + L-Methionine + Acceptor (R09394, EC 4.1.99.22). Catalysed by GTP 3',8-cyclase: moaA (SD421_15410).
  (8S)-3',8-Cyclo-7,8-dihydroguanosine 5'-triphosphate => Precursor Z. (8S)-3',8-Cyclo-7,8-dihydroguanosine 5'-triphosphate + H2O <=> Precursor Z + Diphosphate (R11372, EC 4.6.1.17). Catalysed by cyclic pyranopterin monophosphate synthase: moaC (SD421_12200).
  Molybdopterin => Adenylated molybdopterin. ATP + Molybdopterin <=> Diphosphate + Adenylated molybdopterin (R09726, EC 2.7.7.75). Catalysed by molybdopterin adenylyltransferase: moaB (SD421_10070).
  Tetrahydrobiopterin => 4a-Hydroxytetrahydrobiopterin. L-Phenylalanine + Tetrahydrobiopterin + Oxygen <=> L-Tyrosine + 4a-Hydroxytetrahydrobiopterin (R07211, EC 1.14.16.1). Catalysed by phenylalanine-4-hydroxylase: phhA (SD421_03515).
  Molybdoenzyme molybdenum cofactor => Cytidylyl molybdenum cofactor. Molybdoenzyme molybdenum cofactor + CTP <=> Cytidylyl molybdenum cofactor + Diphosphate (R11582, EC 2.7.7.76). Catalysed by molybdenum cofactor cytidylyltransferase: SD421_15185.
  Chorismate => 4-Amino-4-deoxychorismate. Chorismate + L-Glutamine <=> 4-Amino-4-deoxychorismate + L-Glutamate (R01716, EC 2.6.1.85). Catalysed by para-aminobenzoate synthetase / 4-amino-4-deoxychorismate lyase: pabB (SD421_03625).
  4-Amino-4-deoxychorismate => 4-Aminobenzoate. 4-Amino-4-deoxychorismate <=> 4-Aminobenzoate + Pyruvate (R05553, EC 4.1.3.38). Catalysed by para-aminobenzoate synthetase / 4-amino-4-deoxychorismate lyase: pabB.
